Organism: Dioscorea dumetorum
Source: MapMan bin assignment (PLAZA 5.0)

Genes assigned to this bin (1):
- DDU407G0089

MapMan bin: RNA processing > pre-mRNA splicing > intron-lariat-RNA degrading > intron-lariat-RNA degrading enzyme (DBR1)
Identifier: 16.2.8.1
Parent bin: RNA processing > pre-mRNA splicing > intron-lariat-RNA degrading
